Photosynthesis > photophosphorylation > photosystem II > repair and reassembly cycle > protease (FtsH2/8)
Asparagus officinalis, MapMan bin assignment (PLAZA 5.0)

Identifier: 1.1.1.4.2
Parent bin: Photosynthesis > photophosphorylation > photosystem II > repair and reassembly cycle

Genes assigned to this bin (2):
- evm.TU.AsparagusV1_03.29.V1.1
- evm.TU.AsparagusV1_08.207.V1.1
